Lysosome - Candida orthopsilosis
KEGG pathway cot04142
Organism: Candida orthopsilosis (Eukaryotes > Fungi > Ascomycetes > Pichiomycetes)
Genes are placed on KEGG's reference pathway by orthology. The organism may not use every step.
Class: Cellular Processes > Transport and catabolism

[Genes]
- CORT_0F03210: Chc1 protein [K04646]
- CORT_0A08010: hypothetical protein [K11824]
- CORT_0G00440: phosphorylated protein [K11825]
- CORT_0B06120: hypothetical protein [K11826]
- CORT_0A04490: hypothetical protein [K11827]
- CORT_0B04260: Apl5 protein [K12396]
- CORT_0E03440: hypothetical protein [K12397]
- CORT_0F04550: hypothetical protein [K12398]
- CORT_0A06590: Aps3 protein [K12399]
- CORT_0B06840: hypothetical protein [K10089]
- CORT_0A00310: hypothetical protein [K12391]
- CORT_0B04150: Apl2 phosphorylated protein of unknown function [K12392]
- CORT_0F00230: Apm1 protein [K12393]
- CORT_0D03210: Aps1 protein [K12394]
- CORT_0B09590: Gga2 protein [K12404]
- CORT_0B09150: Yhc3 protein [K12389]
- CORT_0B10790: Vps29 protein [K18467]
- CORT_0A09020: Vps35 protein [K18468]
- CORT_0D06360: Pep8 protein [K18466]
- CORT_0B07320: Ypt7 protein [K07897; EC 3.6.5.2]
- CORT_0C06240: Ypt72 GTPase [K07897; EC 3.6.5.2]
- CORT_0D07070: Tfp1 protein [K02145; EC 7.1.2.2]
- CORT_0D05450: Vma2 vacuolar H(+)-ATPase [K02147]
- CORT_0C03400: Vma5 vacuolar H(+)-ATPase [K02148]
- CORT_0B01320: Vma8 protein [K02149]
- CORT_0A00720: Vma4 hypothetical protein+ transporting ATPase E chain [K02150]
- CORT_0A10350: Vma7 subunit of the V-ATPase complex [K02151]
- CORT_0C05570: Vma10 protein [K02152]
- CORT_0D03460: Vma13 protein [K02144]
- CORT_0E03210: Vph1 vacuolar H(+)-ATPase [K02154]
- CORT_0F04430: hypothetical protein [K02154]
- CORT_0D02740: Ppa1 protein [K03661]
- CORT_0C03050: Cup5 proteolipid subunit of the vacuolar H(+)-ATPase V0 sector [K02155]
- CORT_0H01810: Vma11 protein [K02155]
- CORT_0E02380: vacuolar H+-ATPase subunit [K02146]
- CORT_0A11930: vacuolar H+ ATPase, subunit e of the V-ATPase V0 subcomplex [K02153]
- CORT_0D07300: Rav1 protein [K24155]
- CORT_0A12640: hypothetical protein [K08515]
- CORT_0B01690: Vps11 protein [K20179]
- CORT_0B06410: Vps16 protein [K20180]
- CORT_0H02720: hypothetical protein [K20181]
- CORT_0A09120: Vps33 protein [K20182]
- CORT_0A10280: hypothetical protein [K20183]
- CORT_0D03900: Vps41 protein [K20184]
- CORT_0C05780: Tor1 protein [K07203; EC 2.7.11.1]
- CORT_0B08870: Kog1 TORC1 subunit [K07204]
- CORT_0D05120: intracellular transport protein [K08266]
- CORT_0H00740: hypothetical protein [K11137]
- CORT_0B10050: Tti1 protein [K20403]
- CORT_0C06170: GTP-binding protein [K16185]
- CORT_0A02460: Gtr2 protein [K16186]
- CORT_0H02310: Fig4 protein [K22913; EC 3.1.3.-]
- CORT_0A11270: Fab1 phosphatidylinositol 3-phosphate 5-kinase [K00921; EC 2.7.1.150]
- CORT_0G00620: Ncr1 H [K12385]
- CORT_0B01580: Vps13 protein [K19525]
- CORT_0A04780: oxysterol-binding protein [K20456]
- CORT_0E03580: Osh3 protein [K20463]
- CORT_0E02460: Fun26 protein [K15014]
- CORT_0A04530: vacuolar transporter [K14209]
- CORT_0C05170: hypothetical protein [K14209]
- CORT_0B08710: Prc3 carboxypeptidase Y precursor [K13289; EC 3.4.16.5]
- CORT_0E03430: hypothetical protein [K13289; EC 3.4.16.5]
- CORT_0G03840: Cpy1 carboxypeptidase Y [K13289; EC 3.4.16.5]
- CORT_0E06530: Hex1 Beta-N-acetylhexosaminidase/chitobiase [K12373; EC 3.2.1.52]
- CORT_0A01190: Late-stage biofilm-induced gene in C. albicans [K01192; EC 3.2.1.25]
- CORT_0A12400: Tgl1 protein [K01052; EC 3.1.1.13]
- CORT_0D01790: hypothetical protein [K01052; EC 3.1.1.13]
- CORT_0B05370: hypothetical protein [K01074; EC 3.1.2.22]
